Aeromonas caviae KAM479
=======================

Carbohydrate-active enzymes of this genome, by CAZy family (locus or protein name [GenBank protein]).
Taxonomy ID: 648
Lineage: cellular organisms; Bacteria; Pseudomonadati; Pseudomonadota; Gammaproteobacteria; Aeromonadales; Aeromonadaceae; Aeromonas
Glycoside Hydrolases (GH) in 50 proteins; GlycosylTransferases (GT) in 32 proteins; Carbohydrate Esterases (CE) in 2 proteins; Auxiliary Activitys (AA) in 1 proteins; Carbohydrate-Binding Modules (CBM) in 16 proteins

GH1 (2): KAM479c_26020 [BDS30878.1]; KAM479c_24860 [BDS30762.1]
GH2 (2): KAM479c_43230 (LacZ) [BDS32599.1]; KAM479c_01330 [BDS28409.1]
GH3 (2): KAM479c_24820 [BDS30758.1]; KAM479c_11540 [BDS29430.1]
GH8 (1): KAM479c_07460 (BcsZ) [BDS29022.1]
GH9 (1): KAM479c_32820 [BDS31558.1]
GH13 (5): KAM479c_38110 [BDS32087.1]; KAM479c_40980 [BDS32374.1]; KAM479c_12520 (MalS) [BDS29528.1]; KAM479c_25760 [BDS30852.1]; KAM479c_39930 (TreC) [BDS32269.1]
GH18+CBM5+CBM5 (1): KAM479c_10130 [BDS29289.1]
GH19 (2): KAM479c_22460 (fragment) [BDS30522.1]; KAM479c_22450 (fragment) [BDS30521.1]
GH20 (2): KAM479c_30990 [BDS31375.1]; KAM479c_32840 [BDS31560.1]
GH23 (7): KAM479c_03410 [BDS28617.1]; KAM479c_21610 [BDS30437.1]; KAM479c_19540 (MltF) [BDS30230.1]; KAM479c_09950 [BDS29271.1]; KAM479c_13520 [BDS29628.1]; KAM479c_39460 [BDS32222.1]; KAM479c_30690 (SlT) [BDS31345.1]
GH23+CBM50+CBM50+CBM50 (1): KAM479c_30630 [BDS31339.1]
GH24 (1): KAM479c_09670 [BDS29243.1]
GH32 (1): KAM479c_14880 [BDS29764.1]
GH36 (1): KAM479c_26940 [BDS30970.1]
GH42 (1): KAM479c_26740 (BgaB) [BDS30950.1]
GH53 (3): KAM479c_26750 [BDS30951.1]; KAM479c_26720 [BDS30948.1]; KAM479c_26820 (GalA) [BDS30958.1]
GH63 (1): KAM479c_33000 [BDS31576.1]
GH73 (1): KAM479c_17050 (FlgJ) [BDS29981.1]
GH77 (1): KAM479c_07860 (MalQ) [BDS29062.1]
GH84 (1): KAM479c_31590 [BDS31435.1]
GH102 (1): KAM479c_22660 (MltA) [BDS30542.1]
GH103 (4): KAM479c_24450 (fragment) [BDS30721.1]; KAM479c_34870 (Mltβ-2) [BDS31763.1]; KAM479c_30850 (Mltβ-1) [BDS31361.1]; KAM479c_24470 (fragment) [BDS30723.1]
GHnc (2): KAM479c_06690 [BDS28945.1]; KAM479c_23410 [BDS30617.1]
GT1 (1): KAM479c_08740 [BDS29150.1]
GT2 (10): KAM479c_16610 [BDS29937.1]; KAM479c_12550 [BDS29531.1]; KAM479c_44190 [BDS32695.1]; KAM479c_16480 (Wbif_2) [BDS29924.1]; KAM479c_09960 (Dpm1) [BDS29272.1]; KAM479c_07410 (fragment) [BDS29017.1]; KAM479c_01050 (fragment) [BDS28381.1]; KAM479c_07420 (fragment) [BDS29018.1]; KAM479c_01090 (fragment) [BDS28385.1]; KAM479c_16390 (Wbif_1) [BDS29915.1]
GT2+GTnc (1): KAM479c_16340 [BDS29910.1]
GT4 (1): KAM479c_00990 (RfaK) [BDS28375.1]
GT5 (1): KAM479c_39600 (GlgA) [BDS32236.1]
GT9 (3): KAM479c_44180 (RfaF) [BDS32694.1]; KAM479c_44200 [BDS32696.1]; KAM479c_00590 [BDS28335.1]
GT19 (1): KAM479c_12300 (LpxB) [BDS29506.1]
GT28 (1): KAM479c_04910 (MurG) [BDS28767.1]
GT30 (1): KAM479c_44170 (WaaA) [BDS32693.1]
GT35 (1): KAM479c_21850 [BDS30461.1]
GT51 (4): KAM479c_34280 (MrcA) [BDS31704.1]; KAM479c_24540 (MtgA) [BDS30730.1]; KAM479c_37480 (MrcB) [BDS32024.1]; KAM479c_29290 (PbpC) [BDS31205.1]
GT99 (1): KAM479c_16300 (fragment) [BDS29906.1]
GT104 (1): KAM479c_34560 [BDS31732.1]
GT119 (2): KAM479c_04900 (FtsW) [BDS28766.1]; KAM479c_34860 (MrdB) [BDS31762.1]
GT121 (1): KAM479c_01000 [BDS28376.1]
GTnc (1): KAM479c_12530 [BDS29529.1]
CE9 (1): KAM479c_31020 (Nagα-2) [BDS31378.1]
CE11 (1): KAM479c_04960 (LpxC) (fragment) [BDS28772.1]
AA10+CBM73 (1): KAM479c_07230 [BDS28999.1]
CBM4+GH9 (1): KAM479c_11530 [BDS29429.1]
CBM5 (2): KAM479c_36280 (fragment) [BDS31904.1]; KAM479c_22470 [BDS30523.1]
CBM34+GH13 (1): KAM479c_43740 [BDS32650.1]
CBM41 (1): KAM479c_07510 [BDS29027.1]
CBM48+GH13 (3): KAM479c_07540 [BDS29030.1]; KAM479c_07880 (Glgx-2) [BDS29064.1]; KAM479c_07870 (GlgB) [BDS29063.1]
CBM50 (2): KAM479c_09100 [BDS29186.1]; KAM479c_01940 [BDS28470.1]
CBM50+CBM50 (1): KAM479c_38190 (NlpD) [BDS32095.1]
CBM73+GH18 (1): KAM479c_36290 (fragment) [BDS31905.1]
CBMnc (1): KAM479c_00520 [BDS28328.1]